Pathway: Lipoic acid metabolism - Legionella lansingensis
KEGG pathway llg00785
Organism: Legionella lansingensis (Prokaryotes > Bacteria > other Gammaproteobacteria > Legionella)
The steps and any description are KEGG's general ones. This genome's genes are matched to them by orthology.
Class: Metabolism > Metabolism of cofactors and vitamins

Pyruvate oxidation, pyruvate => acetyl-CoA (module M00307, complete in this genome):
1. Pyruvate + Thiamin diphosphate => 2-(alpha-Hydroxyethyl)thiamine diphosphate. Pyruvate + Thiamin diphosphate <=> 2-(alpha-Hydroxyethyl)thiamine diphosphate + CO2 (R00014, EC 1.2.4.1). Catalysed by pyruvate dehydrogenase E1 component: aceE (44548918_01031).
2. 2-(alpha-Hydroxyethyl)thiamine diphosphate + Enzyme N6-(lipoyl)lysine <=> [Dihydrolipoyllysine-residue acetyltransferase] S-acetyldihydrolipoyllysine + Thiamin diphosphate (R03270, EC 1.2.4.1). Catalysed by pyruvate dehydrogenase E1 component: aceE.
3. [Dihydrolipoyllysine-residue acetyltransferase] S-acetyldihydrolipoyllysine => Acetyl-CoA + Enzyme N6-(dihydrolipoyl)lysine. Acetyl-CoA + Enzyme N6-(dihydrolipoyl)lysine <=> CoA + [Dihydrolipoyllysine-residue acetyltransferase] S-acetyldihydrolipoyllysine (R02569, EC 2.3.1.12). Catalysed by pyruvate dehydrogenase E2 component (dihydrolipoyllysine-residue acetyltransferase): aceF (44548918_01032).
* Alternative to steps 1-3: Pyruvate => Acetyl-CoA. Pyruvate + CoA + NAD+ <=> Acetyl-CoA + CO2 + NADH + H+ (R00209, EC 1.2.1.104). Catalysed by pyruvate dehydrogenase E1 component: aceE; dihydrolipoyl dehydrogenase: lpd_2 (44548918_01033); pyruvate dehydrogenase E2 component (dihydrolipoyllysine-residue acetyltransferase): aceF.
4. Enzyme N6-(dihydrolipoyl)lysine <=> Enzyme N6-(lipoyl)lysine. Enzyme N6-(dihydrolipoyl)lysine + NAD+ <=> Enzyme N6-(lipoyl)lysine + NADH + H+ (R07618, EC 1.8.1.4). Catalysed by dihydrolipoyl dehydrogenase: lpd_2.

Lipoic acid biosynthesis, plants and bacteria, octanoyl-ACP => dihydrolipoyl-E2/H (module M00881, complete in this genome):
1. Octanoyl-[acp] => [Lipoyl-carrier protein E2]-N6-octanoyl-L-lysine. Octanoyl-[acp] + Lipoyl-carrier protein E2 <=> [Lipoyl-carrier protein E2]-N6-octanoyl-L-lysine + Acyl-carrier protein (R12427, EC 2.3.1.181). Catalysed by lipoyl(octanoyl) transferase: lipB (44548918_01476).
2. [Lipoyl-carrier protein E2]-N6-octanoyl-L-lysine => Enzyme N6-(dihydrolipoyl)lysine. [Lipoyl-carrier protein E2]-N6-octanoyl-L-lysine + [Fe-S] cluster scaffold protein carrying a [4Fe-4S]2+ cluster + 2 S-Adenosyl-L-methionine + 2 Reduced [2Fe-2S] ferredoxin + 8 H+ <=> Enzyme N6-(dihydrolipoyl)lysine + [Fe-S] cluster scaffold protein + 2 Hydrogen sulfide + 4 Fe2+ + 2 L-Methionine + 2 5'-Deoxyadenosine + 2 Oxidized [2Fe-2S] ferredoxin (R12423, EC 2.8.1.8). Catalysed by lipoyl synthase: lipA (44548918_01795).
3. From the substrate of step 1: Octanoyl-[acp] => [Glycine cleavage system H]-N6-octanoyl-L-lysine. Octanoyl-[acp] + Glycine cleavage system H <=> [Glycine cleavage system H]-N6-octanoyl-L-lysine + Acyl-carrier protein (R12428, EC 2.3.1.181). Catalysed by lipoyl(octanoyl) transferase: lipB.
4. [Glycine cleavage system H]-N6-octanoyl-L-lysine => Dihydrolipoylprotein. [Glycine cleavage system H]-N6-octanoyl-L-lysine + [Fe-S] cluster scaffold protein carrying a [4Fe-4S]2+ cluster + 2 S-Adenosyl-L-methionine + 2 Reduced [2Fe-2S] ferredoxin + 8 H+ <=> Dihydrolipoylprotein + [Fe-S] cluster scaffold protein + 2 Hydrogen sulfide + 4 Fe2+ + 2 L-Methionine + 2 5'-Deoxyadenosine + 2 Oxidized [2Fe-2S] ferredoxin (R12424, EC 2.8.1.8). Catalysed by lipoyl synthase: lipA.

Glycine cleavage system (module M00621, complete in this genome):
1. Glycine + Lipoylprotein <=> [Protein]-S8-aminomethyldihydrolipoyllysine + CO2 (R03425, EC 1.4.4.2). Catalysed by glycine cleavage system P protein (glycine dehydrogenase) subunit 1: gcsA (44548918_00113); glycine cleavage system P protein (glycine dehydrogenase) subunit 2: gcsB (44548918_00111).
2. [Protein]-S8-aminomethyldihydrolipoyllysine + Tetrahydrofolate <=> Dihydrolipoylprotein + 5,10-Methylenetetrahydrofolate + Ammonia (R04125, EC 2.1.2.10). Catalysed by glycine cleavage system T protein (aminomethyltransferase): gcvT (44548918_00115).
3. Dihydrolipoylprotein <=> Lipoylprotein. Dihydrolipoylprotein + NAD+ <=> Lipoylprotein + NADH + H+ (R03815, EC 1.8.1.4). Catalysed by dihydrolipoyl dehydrogenase: lpd_2.
4. From the substrate of step 2: Glycine + Tetrahydrofolate => Ammonia + 5,10-Methylenetetrahydrofolate. Glycine + Tetrahydrofolate + NAD+ <=> 5,10-Methylenetetrahydrofolate + Ammonia + CO2 + NADH + H+ (R01221, EC 1.4.1.27). Catalysed by glycine cleavage system P protein (glycine dehydrogenase) subunit 1: gcsA; glycine cleavage system P protein (glycine dehydrogenase) subunit 2: gcsB; dihydrolipoyl dehydrogenase: lpd_2; glycine cleavage system T protein (aminomethyltransferase): gcvT; glycine cleavage system H protein: gcvH (44548918_00114).

Further reactions:
* Links Enzyme N6-(dihydrolipoyl)lysine + 2-Methylpropanoyl-CoA and [Dihydrolipoyllysine-residue (2-methylpropanoyl)transferase] S-(2-methylpropanoyl)dihydrolipoyllysine. 2-Methylpropanoyl-CoA + Enzyme N6-(dihydrolipoyl)lysine <=> CoA + [Dihydrolipoyllysine-residue (2-methylpropanoyl)transferase] S-(2-methylpropanoyl)dihydrolipoyllysine (R02662, EC 2.3.1.168). Catalysed by 2-oxoisovalerate dehydrogenase E2 component (dihydrolipoyl transacylase): odp (44548918_01221).
* Links Enzyme N6-(dihydrolipoyl)lysine + (S)-2-Methylbutanoyl-CoA and [Dihydrolipoyllysine-residue (2-methylpropanoyl)transferase] S-(2-methylbutanoyl)dihydrolipoyllysine. (S)-2-Methylbutanoyl-CoA + Enzyme N6-(dihydrolipoyl)lysine <=> CoA + [Dihydrolipoyllysine-residue (2-methylpropanoyl)transferase] S-(2-methylbutanoyl)dihydrolipoyllysine (R03174, EC 2.3.1.168). Catalysed by 2-oxoisovalerate dehydrogenase E2 component (dihydrolipoyl transacylase): odp.
* Links Enzyme N6-(dihydrolipoyl)lysine + 3-Methylbutanoyl-CoA and [Dihydrolipoyllysine-residue (2-methylpropanoyl)transferase] S-(3-methylbutanoyl)dihydrolipoyllysine. 3-Methylbutanoyl-CoA + Enzyme N6-(dihydrolipoyl)lysine <=> CoA + [Dihydrolipoyllysine-residue (2-methylpropanoyl)transferase] S-(3-methylbutanoyl)dihydrolipoyllysine (R04097, EC 2.3.1.168). Catalysed by 2-oxoisovalerate dehydrogenase E2 component (dihydrolipoyl transacylase): odp.
* 2-Oxoglutarate + Thiamin diphosphate => 3-Carboxy-1-hydroxypropyl-ThPP. 2-Oxoglutarate + Thiamin diphosphate <=> 3-Carboxy-1-hydroxypropyl-ThPP + CO2 (R00621, EC 1.2.4.2). Catalysed by 2-oxoglutarate dehydrogenase E1 component: sucA (44548918_02446).
* 3-Carboxy-1-hydroxypropyl-ThPP + Enzyme N6-(lipoyl)lysine <=> [Dihydrolipoyllysine-residue succinyltransferase] S-succinyldihydrolipoyllysine + Thiamin diphosphate (R03316, EC 1.2.4.2). Catalysed by 2-oxoglutarate dehydrogenase E1 component: sucA.
* Links Thiamin diphosphate + 3-Methyl-2-oxobutanoic acid and 2-Methyl-1-hydroxypropyl-ThPP. 3-Methyl-2-oxobutanoic acid + Thiamin diphosphate <=> 2-Methyl-1-hydroxypropyl-ThPP + CO2 (R07599, EC 1.2.4.4). Catalysed by 2-oxoisovalerate dehydrogenase E1 component subunit alpha: odpA (44548918_01223); 2-oxoisovalerate dehydrogenase E1 component subunit beta: pdhB_1 (44548918_01222); 2-oxoisovalerate dehydrogenase E1 component: pdhB_2 (44548918_02381).
* Links 2-Methyl-1-hydroxypropyl-ThPP + Enzyme N6-(lipoyl)lysine and Thiamin diphosphate + [Dihydrolipoyllysine-residue (2-methylpropanoyl)transferase] S-(2-methylpropanoyl)dihydrolipoyllysine. 2-Methyl-1-hydroxypropyl-ThPP + Enzyme N6-(lipoyl)lysine <=> [Dihydrolipoyllysine-residue (2-methylpropanoyl)transferase] S-(2-methylpropanoyl)dihydrolipoyllysine + Thiamin diphosphate (R07600, EC 1.2.4.4). Catalysed by 2-oxoisovalerate dehydrogenase E1 component subunit alpha: odpA; 2-oxoisovalerate dehydrogenase E1 component subunit beta: pdhB_1; 2-oxoisovalerate dehydrogenase E1 component: pdhB_2.
* Links Thiamin diphosphate + 4-Methyl-2-oxopentanoate and 3-Methyl-1-hydroxybutyl-ThPP. 4-Methyl-2-oxopentanoate + Thiamin diphosphate <=> 3-Methyl-1-hydroxybutyl-ThPP + CO2 (R07601, EC 1.2.4.4). Catalysed by 2-oxoisovalerate dehydrogenase E1 component subunit alpha: odpA; 2-oxoisovalerate dehydrogenase E1 component subunit beta: pdhB_1; 2-oxoisovalerate dehydrogenase E1 component: pdhB_2.
* Links 3-Methyl-1-hydroxybutyl-ThPP + Enzyme N6-(lipoyl)lysine and Thiamin diphosphate + [Dihydrolipoyllysine-residue (2-methylpropanoyl)transferase] S-(3-methylbutanoyl)dihydrolipoyllysine. 3-Methyl-1-hydroxybutyl-ThPP + Enzyme N6-(lipoyl)lysine <=> [Dihydrolipoyllysine-residue (2-methylpropanoyl)transferase] S-(3-methylbutanoyl)dihydrolipoyllysine + Thiamin diphosphate (R07602, EC 1.2.4.4). Catalysed by 2-oxoisovalerate dehydrogenase E1 component subunit alpha: odpA; 2-oxoisovalerate dehydrogenase E1 component subunit beta: pdhB_1; 2-oxoisovalerate dehydrogenase E1 component: pdhB_2.
* Links Thiamin diphosphate + (S)-3-Methyl-2-oxopentanoic acid and 2-Methyl-1-hydroxybutyl-ThPP. (S)-3-Methyl-2-oxopentanoic acid + Thiamin diphosphate <=> 2-Methyl-1-hydroxybutyl-ThPP + CO2 (R07603, EC 1.2.4.4). Catalysed by 2-oxoisovalerate dehydrogenase E1 component subunit alpha: odpA; 2-oxoisovalerate dehydrogenase E1 component subunit beta: pdhB_1; 2-oxoisovalerate dehydrogenase E1 component: pdhB_2.
* Links 2-Methyl-1-hydroxybutyl-ThPP + Enzyme N6-(lipoyl)lysine and Thiamin diphosphate + [Dihydrolipoyllysine-residue (2-methylpropanoyl)transferase] S-(2-methylbutanoyl)dihydrolipoyllysine. 2-Methyl-1-hydroxybutyl-ThPP + Enzyme N6-(lipoyl)lysine <=> [Dihydrolipoyllysine-residue (2-methylpropanoyl)transferase] S-(2-methylbutanoyl)dihydrolipoyllysine + Thiamin diphosphate (R07604, EC 1.2.4.4). Catalysed by 2-oxoisovalerate dehydrogenase E1 component subunit alpha: odpA; 2-oxoisovalerate dehydrogenase E1 component subunit beta: pdhB_1; 2-oxoisovalerate dehydrogenase E1 component: pdhB_2.
* [Dihydrolipoyllysine-residue succinyltransferase] S-glutaryldihydrolipoyllysine => Enzyme N6-(dihydrolipoyl)lysine + Glutaryl-CoA. Glutaryl-CoA + Enzyme N6-(dihydrolipoyl)lysine <=> CoA + [Dihydrolipoyllysine-residue succinyltransferase] S-glutaryldihydrolipoyllysine (R02571, EC 2.3.1.61). Catalysed by 2-oxoglutarate dehydrogenase E2 component (dihydrolipoamide succinyltransferase): sucB (44548918_02445).
* [Dihydrolipoyllysine-residue succinyltransferase] S-succinyldihydrolipoyllysine => Succinyl-CoA + Enzyme N6-(dihydrolipoyl)lysine. Succinyl-CoA + Enzyme N6-(dihydrolipoyl)lysine <=> CoA + [Dihydrolipoyllysine-residue succinyltransferase] S-succinyldihydrolipoyllysine (R02570, EC 2.3.1.61). Catalysed by 2-oxoglutarate dehydrogenase E2 component (dihydrolipoamide succinyltransferase): sucB.

Modules complete in this genome:
* Glycine cleavage system (M00621)
* Pyruvate oxidation, pyruvate => acetyl-CoA (M00307)
* Lipoic acid biosynthesis, plants and bacteria, octanoyl-ACP => dihydrolipoyl-E2/H (M00881)
